EMBL GEMs Devriesea agamarum IMP2: Carbohydrates and related molecules
Organism: Devriesea agamarum IMP2
8 reactions and 4 genes.
The model file names no subsystems; reactions are grouped by the subsystem or pathway that their identifiers have in BiGG, VMH, KEGG or MetaCyc, so a group may be only a fragment of its pathway.

1. Arabinose reductase (ARABRr), EC 1.1.1.2, 1.1.1.21
   L-Arabinose + H+ + NADPH ⇌ NADP+ + L Arabinitol  (cytosol)
   Genes: WP_058234439.1 or WP_058235154.1

2. Beta glucosidase  cellobiose (BG_CELLB), EC 3.2.1.21, 3.2.1.74
   H2O + Cellobiose → 2 D-Glucose  (extracellular space)
   Genes: WP_058235222.1

3. Beta glucosidase  methyl alpha D glucoside (BG_MADG), EC 3.2.1.21
   H2O + Alpha Methyl D glucoside → D-Glucose + Methanol  (extracellular space)
   Genes: WP_058235222.1

4. Beta glucosidase (BG_MBDG), EC 3.2.1.21
   H2O + Beta Methylglucoside → D-Glucose + Methanol  (extracellular space)
   Genes: WP_058235222.1

5. FORAMD, EC 3.5.1.49
   H2O + Formamide → Formate + Ammonium  (cytosol)

6. Gluconokinase (GNKr), EC 2.7.1.12
   ATP + D Gluconate → 6-Phospho-D-gluconate + ADP + H+  (cytosol)
   Genes: WP_058235099.1

7. Inositol catabolic reactions  lumped (INSCR)
   ATP + 2-Inosose → ADP + Dihydroxyacetone phosphate + 2 H+ + Malonate semialdehyde  (cytosol)

8. B phosphoglucomutase (PGMT_B), EC 5.4.2.6
   Beta D glucose 6 phosphate ⇌ Beta D Glucose 1 phosphate  (cytosol)

Genes: WP_058234439.1, WP_058235154.1, WP_058235222.1, WP_058235099.1